Heme O biosynthesis in Auraticoccus cholistanensis

Class: Porphyrin-containing compound metabolism. Proteins placed by automatic annotation (unreviewed entries).

Sub-pathway: heme O from protoheme
Step 1 of 1: heme o synthase (EC 2.5.1.141). Genes: ctaB (GC722_14515, A0A6A9UZ28)
  heme b + (2E,6E)-farnesyl diphosphate + H2O = Fe(II)-heme o + diphosphate [RHEA:28070]
